One subsystem of Lactobacillus silagincola strain IWT5 (Tjmoutinho/Lactobacillus), a genome-scale metabolic model of Secundilactobacillus silagincola: 3 reactions and 4 genes.
The model file names no subsystems; reactions are grouped by the subsystem or pathway that their identifiers have in BiGG, VMH, KEGG or MetaCyc, so a group may be only a fragment of its pathway.

1. 1D-myo-Inositol 3-phosphate phosphohydrolase, EC 3.1.3.25
   H2O + Inositol 3-phosphate => Phosphate + L-Inositol  (cytosol)
   Genes: 1714681_._3_._peg_._1565

2. ATP:streptomycin 6-phosphotransferase, EC 2.7.1.72
   ATP + Streptomycin <=> ADP + Streptomycin 6-phosphate  (cytosol)
   Genes: 1714681_._3_._peg_._2226 or 1714681_._3_._peg_._758

3. ATP:D-glucose 6-phosphotransferase, EC 2.7.1.1, 2.7.1.2
   ATP + D-Glucose <=> ADP + H+ + D-glucose-6-phosphate  (cytosol)
   Genes: 1714681_._3_._peg_._919

Genes: 1714681_._3_._peg_._1565, 1714681_._3_._peg_._2226, 1714681_._3_._peg_._758, 1714681_._3_._peg_._919

Subsystem: Streptomycin biosynthesis